Lipid metabolism > lipid droplet-associated activities > lipid droplet biogenesis factor (SEIPIN)
Solanum tuberosum, MapMan bin assignment (PLAZA 5.0)

Identifier: 5.9.1
Parent bin: Lipid metabolism > lipid droplet-associated activities

Genes assigned to this bin (3):
- LOC102581316 (uncharacterized LOC102581316)
- LOC102582863 (uncharacterized LOC102582863)
- LOC102591271 (uncharacterized LOC102591271)
